# Protein biosynthesis > organelle machinery > plastidial ribosome biogenesis > plastidial ribosome-associated proteins > hibernation-promoting factor (PSRP1)

Organism: Beta vulgaris subsp. vulgaris
Source: MapMan bin assignment (MapMan store resource 534)

Genes assigned to this bin (1):
- bv_000070_zzqu

Identifier: 17.6.2.4.1
Parent bin: Protein biosynthesis > organelle machinery > plastidial ribosome biogenesis > plastidial ribosome-associated proteins
